A KEGG organism pathway
Organism: Haliscomenobacter hydrossis (Prokaryotes > Bacteria > Bacteroidota > Haliscomenobacter)
Genes are placed on KEGG's reference pathway by orthology. The organism may not use every step.

Reactions:
* L-Tyrosine <=> 3-(4-Hydroxyphenyl)pyruvate. L-Tyrosine + 2-Oxoglutarate <=> 3-(4-Hydroxyphenyl)pyruvate + L-Glutamate (R00734, EC 2.6.1.1, 2.6.1.9). Catalysed by aspartate aminotransferase: Halhy_0199, Halhy_6152; histidinol-phosphate aminotransferase: Halhy_3197, Halhy_5011, Halhy_3419.
* Prephenate => 3-(4-Hydroxyphenyl)pyruvate. Prephenate + NAD+ <=> 3-(4-Hydroxyphenyl)pyruvate + CO2 + NADH + H+ (R01728, EC 1.3.1.12). Catalysed by prephenate dehydrogenase: Halhy_0624.

This pathway is Novobiocin biosynthesis - Haliscomenobacter hydrossis.
KEGG pathway hhy00401
Class: Metabolism > Biosynthesis of other secondary metabolites
